Organism: Parerythrobacter jejuensis. Proteins placed by automatic annotation (unreviewed entries).

Member: glucose-6-phosphate isomerase (EC 5.3.1.9). Genes: pgi (GRI94_09835, A0A845APA3)
  alpha-D-glucose 6-phosphate = beta-D-fructose 6-phosphate [RHEA:11816]
Member: triose-phosphate isomerase (EC 5.3.1.1). Genes: tpiA (GRI94_11415, A0A845AVB1)
  D-glyceraldehyde 3-phosphate = dihydroxyacetone phosphate [RHEA:18585]
Member: phosphoenolpyruvate carboxykinase (ATP) (EC 4.1.1.49). Genes: pckA (GRI94_07740, A0A845ALQ6)
  oxaloacetate + ATP = phosphoenolpyruvate + ADP + CO2 [RHEA:18617]

Pathway: gluconeogenesis (carbohydrate biosynthesis) in Parerythrobacter jejuensis.
